L-leucine biosynthesis in Limimaricola hongkongensis DSM 17492

Class: Amino-acid biosynthesis. Proteins placed by automatic annotation (unreviewed entries).

Sub-pathway: L-leucine from 3-methyl-2-oxobutanoate
Step 1 of 4: 2-isopropylmalate synthase (EC 2.3.3.13). Genes: leuA (Lokhon_00969, A0A017HDG1)
  3-methyl-2-oxobutanoate + acetyl-CoA + H2O = (2S)-2-isopropylmalate + CoA + H(+) [RHEA:21524]
Step 2 of 4: 3-isopropylmalate dehydratase (EC 4.2.1.33). Genes: leuD (Lokhon_00632, A0A017HF53), leuC (Lokhon_00631, A0A017HFH7)
  (2R,3S)-3-isopropylmalate = (2S)-2-isopropylmalate [RHEA:32287]
Step 3 of 4: 3-isopropylmalate dehydrogenase (EC 1.1.1.85). Genes: leuB (Lokhon_00635, A0A017HFN7)
  (2R,3S)-3-isopropylmalate + NAD(+) = 4-methyl-2-oxopentanoate + CO2 + NADH [RHEA:32271]
Step 4 of 4: branched-chain-amino-acid transaminase (EC 2.6.1.42). Genes: ilvE (Lokhon_00803, A0A017HG28)
  L-leucine + 2-oxoglutarate = 4-methyl-2-oxopentanoate + L-glutamate [RHEA:18321]
  L-valine + 2-oxoglutarate = 3-methyl-2-oxobutanoate + L-glutamate [RHEA:24813]
  L-isoleucine + 2-oxoglutarate = (S)-3-methyl-2-oxopentanoate + L-glutamate [RHEA:24801]
